Organism: Winogradskyella sediminis. Proteins placed by automatic annotation (unreviewed entries).

Sub-pathway: S-adenosyl-L-methionine from L-methionine
Step 1 of 1: methionine adenosyltransferase (EC 2.5.1.6). Genes: metK (SAMN04489797_2074, A0A1H1TXY4)
  L-methionine + ATP + H2O = S-adenosyl-L-methionine + phosphate + diphosphate [RHEA:21080]

Pathway: S-adenosyl-L-methionine biosynthesis (amino-acid biosynthesis) in Winogradskyella sediminis.
